EMBL GEMs Gilvimarinus chinensis DSM 19667: Reactions with no subsystem
Organism: Gilvimarinus chinensis DSM 19667
15 reactions and 8 genes.

- H+ + NADH + Ammonium + Pyruvate → L-Alanine + H2O + NAD+ in the cytosol. L-alanine dehydrogenase (EC 1.4.1.1), encoded by WP_020209435.1.
- 0.000215957 10-Formyltetrahydrofolate + 0.497466 L-Alanine + 0.000215957 S-Adenosyl-L-methionine + 0.286451 L-Arginine + 0.233442 L-Asparagine + 0.233442 L-Aspartate + 52.4155 ATP + 0.00504062 Calcium + 0.00504062 Chloride + 0.000557809 CoA + 9.68419e-05 Co2+ + 0.129292 CTP + 0.000686609 Cu2+ + 0.0886878 L-Cysteine + 0.0253397 DATP + 0.0261638 DCTP + 0.0261638 DGTP + 0.0253397 DTTP + 0.000215957 FAD + 0.00650293 Fe2+ + 0.00756142 Fe3+ + 0.254849 L-Glutamine + 0.254849 L-Glutamate + 0.59329 Glycine + 0.208303 GTP + 47.0666 H2O + 0.0917461 L-Histidine + 0.281354 L-Isoleucine + 0.189029 Potassium + 0.436303 L-Leucine + 0.332324 L-Lysine + 0.148832 L-Methionine + 0.00840103 Magnesium + 0.000215957 5,10-Methylenetetrahydrofolate + 0.000669178 Mn2+ + 9.68419e-05 Menaquinol 8 + 0.00177318 NAD+ + 0.000432883 NADP+ + 0.179414 L-Phenylalanine + 0.214074 L-Proline + 0.000215957 Pyridoxal 5'-phosphate + 0.000215957 Riboflavin + 0.208977 L-Serine + 0.004201 Sulfate + 0.000215957 5,6,7,8-Tetrahydrofolate + 0.000215957 Thiamine diphosphate + 0.245675 L-Threonine + 0.0550478 L-Tryptophan + 0.133541 L-Tyrosine + 0.0968419 Undecaprenyl-diphospho-N-acetylmuramoyl-(N-acetylglucosamine)-L-ala-D-glu-meso-2,6-diaminopimeloyl-D-ala-D-ala + 0.139553 UTP + 0.409798 L-Valine + 0.000330231 Zinc → 52.2462 ADP + 52.2462 H+ + 52.242 Phosphate + 0.749462 Diphosphate in the cytosol. Biomass reaction, no gene assigned.
- Arsenate + Reduced thioredoxin → Arsenite + H2O + Oxidized thioredoxin in the cytosol. Arsenate reductase (thioredoxin) (EC 1.20.4.4), encoded by WP_020207640.1.
- O-Acetyl-L-serine + Thiosulfate → Acetate + S-Sulfo-L-cysteine in the cytosol. CYSS2 (EC 2.5.1.47), encoded by WP_020210491.1.
- Glutaredoxin (oxidized) + 2 Reduced glutathione → Glutaredoxin (reduced) + Oxidized glutathione in the cytosol. Glutaredoxin reductase (EC 1.8.4.2), encoded by WP_020207689.1 or WP_020210526.1.
- Oxidized glutathione + 2 H2O ⇌ 2 Reduced glutathione + Hydrogen peroxide in the extracellular space. Glutathione peroxidase, encoded by WP_020210547.1.
- 2-Hydroxyhepta-2-4-dienedioate ⇌ 2-Oxohept-3-ene-1,7-dioate in the cytosol. 2-hydroxyhepta-2,4-diene-1,7-dioate isomerase, no gene assigned.
- 3-Oxohexanoyl-CoA + CoA → Acetyl-CoA + Butanoyl-CoA in the cytosol. 3-ketoacyl-CoA thiolase (EC 2.3.1.9), encoded by WP_020209669.1.
- Acetoacetyl-CoA + Acetyl-CoA + H2O → CoA + H+ + Hydroxymethylglutaryl CoA in the cytosol. Hydroxymethylglutaryl CoA synthase (ir) (EC 2.3.3.10), no gene assigned.
- 3-Oxooctanoyl-CoA + CoA → Acetyl-CoA + Hexanoyl-CoA (n-C6:0CoA) in the cytosol. 3-ketoacyl-CoA thiolase (EC 2.3.1.9), encoded by WP_020209669.1.
- 3-Oxodecanoyl-CoA + CoA → Acetyl-CoA + Octanoyl-CoA (n-C8:0CoA) in the cytosol. 3-ketoacyl-CoA thiolase (EC 2.3.1.9), encoded by WP_020209669.1.
- 3-Oxododecanoyl-CoA + CoA → Acetyl-CoA + Decanoyl-CoA (n-C10:0CoA) in the cytosol. 3-ketoacyl-CoA thiolase (EC 2.3.1.9), encoded by WP_020209669.1.
- 3-Oxotetradecanoyl-CoA + CoA → Acetyl-CoA + Dodecanoyl-CoA (n-C12:0CoA) in the cytosol. 3-ketoacyl-CoA thiolase (EC 2.3.1.9), encoded by WP_020209669.1.
- 3-Oxohexadecanoyl-CoA + CoA → Acetyl-CoA + Tetradecanoyl-CoA (n-C14:0CoA) in the cytosol. 3-ketoacyl-CoA thiolase (EC 2.3.1.9), encoded by WP_020209669.1.
- D-Fructose → D-Glucose in the cytosol. Xylose isomerase (EC 5.3.1.5), encoded by WP_020209790.1.

Genes: WP_020209435.1, WP_020207640.1, WP_020210491.1, WP_020207689.1, WP_020210526.1, WP_020210547.1, WP_020209669.1, WP_020209790.1